IMP biosynthesis via de novo pathway in Sphaerochaeta globosa str. Buddy

Class: Purine metabolism. Proteins placed by automatic annotation (unreviewed entries).

Sub-pathway: N(1)-(5-phospho-D-ribosyl)glycinamide from 5-phospho-alpha-D-ribose 1-diphosphate
Step 1 of 2: amidophosphoribosyltransferase (EC 2.4.2.14). Genes: purF (SpiBuddy_2154, F0RSS3)
  5-phospho-beta-D-ribosylamine + L-glutamate + diphosphate = 5-phospho-alpha-D-ribose 1-diphosphate + L-glutamine + H2O [RHEA:14905]
Step 2 of 2: phosphoribosylamine--glycine ligase (EC 6.3.4.13). Genes: purD (SpiBuddy_2150, F0RSR9)
  5-phospho-beta-D-ribosylamine + glycine + ATP = N(1)-(5-phospho-beta-D-ribosyl)glycinamide + ADP + phosphate + H(+) [RHEA:17453]

Sub-pathway: N(2)-formyl-N(1)-(5-phospho-D-ribosyl)glycinamide from N(1)-(5-phospho-D-ribosyl)glycinamide (10-formyl THF route)
Step 1 of 1: phosphoribosylglycinamide formyltransferase 1 (EC 2.1.2.2). Genes: purN (SpiBuddy_2152, F0RSS1)
  N(1)-(5-phospho-beta-D-ribosyl)glycinamide + (6R)-10-formyltetrahydrofolate = N(2)-formyl-N(1)-(5-phospho-beta-D-ribosyl)glycinamide + (6S)-5,6,7,8-tetrahydrofolate + H(+) [RHEA:15053]

Sub-pathway: 5-amino-1-(5-phospho-D-ribosyl)imidazole from N(2)-formyl-N(1)-(5-phospho-D-ribosyl)glycinamide
Step 2 of 2: phosphoribosylformylglycinamidine cyclo-ligase (EC 6.3.3.1). Genes: purM (SpiBuddy_2153, F0RSS2)
  2-formamido-N(1)-(5-O-phospho-beta-D-ribosyl)acetamidine + ATP = 5-amino-1-(5-phospho-beta-D-ribosyl)imidazole + ADP + phosphate + H(+) [RHEA:23032]

Sub-pathway: 5-amino-1-(5-phospho-D-ribosyl)imidazole-4-carboxylate from 5-amino-1-(5-phospho-D-ribosyl)imidazole (N5-CAIR route)
Step 2 of 2: 5-(carboxyamino)imidazole ribonucleotide mutase (EC 5.4.99.18). Genes: purE (SpiBuddy_2156, F0RSS5)
  5-carboxyamino-1-(5-phospho-D-ribosyl)imidazole + H(+) = 5-amino-1-(5-phospho-D-ribosyl)imidazole-4-carboxylate [RHEA:13193]

Sub-pathway: 5-amino-1-(5-phospho-D-ribosyl)imidazole-4-carboxamide from 5-amino-1-(5-phospho-D-ribosyl)imidazole-4-carboxylate
Step 1 of 2: phosphoribosylaminoimidazolesuccinocarboxamide synthase (EC 6.3.2.6). Genes: purC (SpiBuddy_2155, F0RSS4)
  5-amino-1-(5-phospho-D-ribosyl)imidazole-4-carboxylate + L-aspartate + ATP = (2S)-2-[5-amino-1-(5-phospho-beta-D-ribosyl)imidazole-4-carboxamido]succinate + ADP + phosphate + 2 H(+) [RHEA:22628]
Step 2 of 2: adenylosuccinate lyase (EC 4.3.2.2). Genes: SpiBuddy_0642 (F0RY45)
  (2S)-2-[5-amino-1-(5-phospho-beta-D-ribosyl)imidazole-4-carboxamido]succinate = 5-amino-1-(5-phospho-beta-D-ribosyl)imidazole-4-carboxamide + fumarate [RHEA:23920]
  N(6)-(1,2-dicarboxyethyl)-AMP = fumarate + AMP [RHEA:16853]

Sub-pathway: formate from 10-formyl-5,6,7,8-tetrahydrofolate
Step 1 of 1: formyltetrahydrofolate deformylase (EC 3.5.1.10). Genes: purU (SpiBuddy_1100, F0RVD3)
  (6R)-10-formyltetrahydrofolate + H2O = (6S)-5,6,7,8-tetrahydrofolate + formate + H(+) [RHEA:19833]

Not placed at a step:
Other members. Genes: SpiBuddy_2804 (F0RS07)
